Organism: Cupidesulfovibrio liaohensis KPS, genome GCF_031326125.1 (Thermodesulfobacteriota); 15 of 20 orthologous groups of one pathway present.

- PurF, Glutamine phosphoribosylpyrophosphate amidotransferase (COG0034; EC 2.4.2.14): KPS_RS13395 (WP_309540709.1, 467 aa)
  5-phospho-beta-D-ribosylamine + L-glutamate + diphosphate = 5-phospho-alpha-D-ribose 1-diphosphate + L-glutamine + H2O
- PurN, Folate-dependent phosphoribosylglycinamide formyltransferase (COG0299; EC 2.1.2.2): KPS_RS15995 (WP_309541138.1, 227 aa)
  N(1)-(5-phospho-beta-D-ribosyl)glycinamide + (6R)-10-formyltetrahydrofolate = N(2)-formyl-N(1)-(5-phospho-beta-D-ribosyl)glycinamide + (6S)-5,6,7,8-tetrahydrofolate + H(+)
- PurT, Formate-dependent phosphoribosylglycinamide formyltransferase (COG0027; EC 2.1.2.-): KPS_RS15930 (WP_309541127.1, 393 aa)
- PurU, Formyltetrahydrofolate hydrolase (COG0788; EC 3.5.1.10): KPS_RS01135 (WP_309541676.1, 284 aa)
  (6R)-10-formyltetrahydrofolate + H2O = (6S)-5,6,7,8-tetrahydrofolate + formate + H(+)
- PurL1, Phosphoribosylformylglycinamidine (FGAM) synthase, synthetase domain (COG0046; EC 6.3.5.3): KPS_RS14455 (WP_309540888.1, 1004 aa)
  N(2)-formyl-N(1)-(5-phospho-beta-D-ribosyl)glycinamide + L-glutamine + ATP + H2O = 2-formamido-N(1)-(5-O-phospho-beta-D-ribosyl)acetamidine + L-glutamate + ADP + phosphate + H(+)
- PurL2, Phosphoribosylformylglycinamidine (FGAM) synthase, glutamine amidotransferase domain (COG0047; EC 6.3.5.3): KPS_RS02755 (WP_309541933.1, 269 aa)
  N(2)-formyl-N(1)-(5-phospho-beta-D-ribosyl)glycinamide + L-glutamine + ATP + H2O = 2-formamido-N(1)-(5-O-phospho-beta-D-ribosyl)acetamidine + L-glutamate + ADP + phosphate + H(+)
- PurM, Phosphoribosylaminoimidazole (AIR) synthetase (COG0150; EC 6.3.3.1): KPS_RS01515 (WP_309541744.1, 350 aa)
  2-formamido-N(1)-(5-O-phospho-beta-D-ribosyl)acetamidine + ATP = 5-amino-1-(5-phospho-beta-D-ribosyl)imidazole + ADP + phosphate + H(+)
- PurE, Phosphoribosylcarboxyaminoimidazole (NCAIR) mutase (COG0041; EC 5.4.99.18): KPS_RS09850 (WP_190244742.1, 166 aa)
  5-carboxyamino-1-(5-phospho-D-ribosyl)imidazole + H(+) = 5-amino-1-(5-phospho-D-ribosyl)imidazole-4-carboxylate
- PurC, Phosphoribosylaminoimidazole-succinocarboxamide (SAICAR) synthase (COG0152; EC 6.3.2.6): KPS_RS16230 (WP_309541182.1, 298 aa)
  5-amino-1-(5-phospho-D-ribosyl)imidazole-4-carboxylate + L-aspartate + ATP = (2S)-2-[5-amino-1-(5-phospho-beta-D-ribosyl)imidazole-4-carboxamido]succinate + ADP + phosphate + 2 H(+)
- PurB, Adenylosuccinate lyase (COG0015; EC 4.3.2.2): KPS_RS08755 (WP_309542925.1, 432 aa)
  (1) N(6)-(1,2-dicarboxyethyl)-AMP = fumarate + AMP. (2) (2S)-2-[5-amino-1-(5-phospho-beta-D-ribosyl)imidazole-4-carboxamido]succinate = 5-amino-1-(5-phospho-beta-D-ribosyl)imidazole-4-carboxamide + fumarate
- PurH, Phosphoribosylaminoimidazolecarboxamide formyltransferase (AICAR transformylase) (COG0138; EC 2.1.2.3): KPS_RS10925 (WP_309540299.1, 430 aa), KPS_RS10945 (WP_309540302.1, 199 aa)
  (6R)-10-formyltetrahydrofolate + 5-amino-1-(5-phospho-beta-D-ribosyl)imidazole-4-carboxamide = 5-formamido-1-(5-phospho-D-ribosyl)imidazole-4-carboxamide + (6S)-5,6,7,8-tetrahydrofolate
- PurA, Adenylosuccinate synthase (COG0104; EC 6.3.4.4): KPS_RS10910 (WP_309540296.1, 428 aa)
  IMP + L-aspartate + GTP = N(6)-(1,2-dicarboxyethyl)-AMP + GDP + phosphate + 2 H(+)
- GuaB, IMP dehydrogenase/GMP reductase (COG0516; EC 1.1.1.205): KPS_RS17905 (WP_309541452.1, 486 aa)
  IMP + NAD(+) + H2O = XMP + NADH + H(+)
- GuaA1, GMP synthase, glutamine amidotransferase domain (COG0518; EC 6.3.5.2): KPS_RS07580 (WP_309542745.1, 933 aa), KPS_RS17900 (WP_309541451.1, 515 aa)
  XMP + L-glutamine + ATP + H2O = GMP + L-glutamate + AMP + diphosphate + 2 H(+)
- GuaA2, GMP synthase, PP-ATPase domain/subunit (COG0519; EC 6.3.5.2): KPS_RS17900 (WP_309541451.1, 515 aa)
  XMP + L-glutamine + ATP + H2O = GMP + L-glutamate + AMP + diphosphate + 2 H(+)
Not found in this genome: PurD (COG0151), PurS (COG1828), PurK (COG0026), PurP (COG1759), PurO (COG3363)

Pathway or system: Purine biosynthesis.
